Organism: Dioscorea dumetorum
Source: MapMan bin assignment (PLAZA 5.0)

Subgroup 1 (2):
DDU858G0002, DDU879G0348

Subgroup 2 (1):
DDU879G0504

Subgroup 3 (8):
DDU032G0026, DDU115G0052, DDU256G0682, DDU314G0488, DDU473G0065, DDU506G0184, DDU556G0554, DDU775G0149

MapMan bin: Multi-process regulation > phosphatidylinositol and inositol phosphate system > biosynthesis > phosphatidylinositol kinase activities > phosphatidylinositol 4-kinase activities
Identifier: 27.5.1.4.2
Parent bin: Multi-process regulation > phosphatidylinositol and inositol phosphate system > biosynthesis > phosphatidylinositol kinase activities
Child terms with annotated genes: Multi-process regulation > phosphatidylinositol and inositol phosphate system > biosynthesis > phosphatidylinositol kinase activities > phosphatidylinositol 4-kinase activities > phosphatidylinositol 4-kinase (PI4K-alpha) (2); Multi-process regulation > phosphatidylinositol and inositol phosphate system > biosynthesis > phosphatidylinositol kinase activities > phosphatidylinositol 4-kinase activities > phosphatidylinositol 4-kinase (PI4K-beta) (1); Multi-process regulation > phosphatidylinositol and inositol phosphate system > biosynthesis > phosphatidylinositol kinase activities > phosphatidylinositol 4-kinase activities > phosphatidylinositol 4-kinase (PI4K-gamma) (8)
